Target: D3ZLU8
Organism: Rattus norvegicus (translated from human by orthology)
Identifier: D3ZLU8

Regulation collected from pathway and interaction resources:
Phosphorylation at Ser214 by Csnk2b [HPRD, KEA, PhosphoSite, SIGNOR, phosphoELM; PMID 10327653, 19413330, 19664994]; Csnk2a1 [PhosphoSite]